Organism: Ananas comosus
Source: MapMan bin assignment (PLAZA 5.0)

Genes assigned to this bin (8):
- Aco003406
- Aco004780
- Aco011050
- Aco012470
- Aco013565
- Aco029450
- LOC109708643 (PHD finger protein ALFIN-LIKE 6-like)
- LOC109710979 (PHD finger protein ALFIN-LIKE 9-like)

MapMan bin: Chromatin organisation > post-translational histone modification > PRC1 bifunctional histone ubiquitination and methylation reader complex > associated factors > methylation reader (Alfin)
Identifier: 12.3.6.2.2
Parent bin: Chromatin organisation > post-translational histone modification > PRC1 bifunctional histone ubiquitination and methylation reader complex > associated factors
